Pathway: Novobiocin biosynthesis - Candidatus Thiocaldithrix dubininis
KEGG pathway tdu00401
Organism: Candidatus Thiocaldithrix dubininis (Prokaryotes > Bacteria > other Gammaproteobacteria > Thiocaldithrix)
Derived from the reference map by orthology, which does not show that the pathway is active here.
Class: Metabolism > Biosynthesis of other secondary metabolites

Reactions
L-Tyrosine <=> 3-(4-Hydroxyphenyl)pyruvate. L-Tyrosine + 2-Oxoglutarate <=> 3-(4-Hydroxyphenyl)pyruvate + L-Glutamate (R00734, EC 2.6.1.1, 2.6.1.9). Catalysed by aspartate aminotransferase: QJT80_04485; histidinol-phosphate aminotransferase: hisC (QJT80_03140), hisC (QJT80_11615).
Prephenate => 3-(4-Hydroxyphenyl)pyruvate. Prephenate + NAD+ <=> 3-(4-Hydroxyphenyl)pyruvate + CO2 + NADH + H+ (R01728, EC 1.3.1.12). Catalysed by prephenate dehydrogenase: QJT80_11620.
